EMBL GEMs Clostridium homopropionicum DSM 5847: Citric Acid Cycle
Organism: Clostridium homopropionicum DSM 5847
8 reactions and 8 genes.
The model file names no subsystems; reactions are grouped by the subsystem or pathway that their identifiers have in BiGG, VMH, KEGG or MetaCyc, so a group may be only a fragment of its pathway.

- Fumarate + H2O <-> L-Malate in the cytosol. Fumarase (EC 4.2.1.2), encoded by WP_052221488.1 and WP_052221489.1.
- L-Malate + NAD+ <-> H+ + NADH + Oxaloacetate in the cytosol. Malate dehydrogenase (EC 1.1.1.37), encoded by WP_052222017.1.
- Acetyl-CoA + H2O + Oxaloacetate -> Citrate + CoA + H+ in the cytosol. Citrate synthase (EC 2.3.3.3), encoded by WP_052219784.1.
- Citrate <-> Isocitrate in the cytosol. Aconitase (EC 4.2.1.3), encoded by WP_052220033.1.
- Cis-Aconitate + H2O <-> Isocitrate in the cytosol. Aconitase (half-reaction B, Isocitrate hydro-lyase) (EC 4.2.1.3), encoded by WP_052220033.1 or WP_052222883.1.
- Isocitrate + NADP+ <-> 2-Oxoglutarate + CO2 + NADPH in the cytosol. Isocitrate dehydrogenase (NADP) (EC 1.1.1.42), encoded by WP_052222988.1.
- Citrate <-> Cis-Aconitate + H2O in the cytosol. Aconitase (half-reaction A, Citrate hydro-lyase) (EC 4.2.1.3), encoded by WP_052220033.1 or WP_052222883.1.
- FADH2 + Fumarate -> FAD + Succinate in the cytosol. Succinate dehydrogenase (EC 1.3.5.1), encoded by WP_052221930.1.

Genes: WP_052220033.1, WP_052222883.1, WP_052219784.1, WP_052221488.1, WP_052221489.1, WP_052222988.1, WP_052222017.1, WP_052221930.1